MapMan bin: Cell cycle organisation > organellar DNA replication > DNA polymerase (POP)
Species: Oryza brachyantha
Database: MapMan bin assignment (PLAZA 5.0)
Identifier: 13.5.1
Parent bin: Cell cycle organisation > organellar DNA replication

Genes assigned to this bin (2):
- LOC102705651 (DNA polymerase I A, chloroplastic)
- OB04G33610
